A KEGG organism pathway
Organism: Agromyces marinus (Prokaryotes > Bacteria > Actinomycetota > Agromyces)
Projected from a reference pathway through KEGG orthologs, so not all of it need apply to this organism.

## Reactions
UDP-glucose <=> UDP-glucuronate. UDP-glucose + H2O + 2 NAD+ <=> UDP-glucuronate + 2 NADH + 2 H+ (R00286, EC 1.1.1.22). Catalysed by UDPglucose 6-dehydrogenase: rkpK (DSM26151_09220).
D-Xylulose <=> D-Xylulose 5-phosphate. ATP + D-Xylulose <=> ADP + D-Xylulose 5-phosphate (R01639, EC 2.7.1.17). Catalysed by xylulokinase: xylB (DSM26151_07200).
D-Glucose 1-phosphate => UDP-glucose. UTP + D-Glucose 1-phosphate <=> Diphosphate + UDP-glucose (R00289, EC 2.7.7.9). Catalysed by UTP--glucose-1-phosphate uridylyltransferase: gtaB (DSM26151_21490).
D-Mannonate <=> 2-Dehydro-3-deoxy-D-gluconate. D-Mannonate <=> 2-Dehydro-3-deoxy-D-gluconate + H2O (R05606, EC 4.2.1.8). Catalysed by mannonate dehydratase: DSM26151_21250.
L-Xylulose <=> L-Xylulose 1-phosphate. ATP + L-Xylulose <=> ADP + L-Xylulose 1-phosphate (R01902, EC 2.7.1.5). Catalysed by rhamnulokinase: rhaB (DSM26151_02300).
L-Xylulose <=> L-Lyxose (R01906, EC 5.3.1.-). Catalysed by L-rhamnose isomerase / sugar isomerase: xylA_1 (DSM26151_02320).
D-Xylose <=> D-Xylulose (R01432, EC 5.3.1.5). Catalysed by xylose isomerase: xylA_2 (DSM26151_07210).
2-Dehydro-3-deoxy-D-gluconate <=> (4S)-4,6-Dihydroxy-2,5-dioxohexanoate. 2-Dehydro-3-deoxy-D-gluconate + NAD+ <=> (4S)-4,6-Dihydroxy-2,5-dioxohexanoate + NADH + H+ (R01542, EC 1.1.1.127). Catalysed by 2-dehydro-3-deoxy-D-gluconate 5-dehydrogenase: kduD (DSM26151_06070).
D-Ribulose 5-phosphate <=> D-Xylulose 5-phosphate (R01529, EC 5.1.3.1). Catalysed by ribulose-phosphate 3-epimerase: rpe (DSM26151_16120).
D-Ribitol 5-phosphate <=> D-Ribulose 5-phosphate. D-Ribitol 5-phosphate + NADP+ <=> D-Ribulose 5-phosphate + NADPH + H+ (R01525, EC 1.1.1.405). Catalysed by ribitol-5-phosphate 2-dehydrogenase (NADP+) / D-ribitol-5-phosphate cytidylyltransferase: bcs1 (DSM26151_09170).
L-Arabinose <=> L-Ribulose (R01761, EC 5.3.1.4). Catalysed by L-arabinose isomerase: DSM26151_12630.
D-Ribitol 5-phosphate <=> CDP-ribitol. CTP + D-Ribitol 5-phosphate <=> Diphosphate + CDP-ribitol (R02921, EC 2.7.7.40). Catalysed by ribitol-5-phosphate 2-dehydrogenase (NADP+) / D-ribitol-5-phosphate cytidylyltransferase: bcs1.

## Compounds on the reference map, across all species
Pyruvate; 2-Oxoglutarate; UDP-glucose; D-Glucose 1-phosphate; Glycerone phosphate; Glycerol; UDP-glucuronate; D-Xylose; D-Glucuronate; D-Ribulose 5-phosphate; 2-Dehydro-3-deoxy-D-gluconate; D-Arabinose; D-Xylulose 5-phosphate; L-Arabinose; Glycolaldehyde; D-Ribulose; D-Xylulose; L-Xylulose; D-Galacturonate; Xylitol; 2,5-Dioxopentanoate; Pectate; Ribitol; D-Lyxose; D-Xylonate; L-Ribulose; D-Mannonate; L-Arabitol; D-Tagaturonate; 3-Dehydro-L-gulonate; Pectin; CDP-ribitol; L-Gulonate; D-Altronate; D-Fructuronate; D-Ribitol 5-phosphate; L-Ribulose 5-phosphate; L-Lyxose; D-Arabitol; D-Xylonolactone; Digalacturonate; L-Glyceraldehyde; D-Xylono-1,4-lactone; beta-D-Glucuronoside; L-Xylulose 5-phosphate; 2-Dehydro-3-deoxy-D-xylonate; 5-Dehydro-4-deoxy-D-glucuronate; (4S)-4,6-Dihydroxy-2,5-dioxohexanoate; (4R,5S)-4,5,6-Trihydroxy-2,3-dioxohexanoate; D-Glucuronate 1-phosphate; L-Xylonate; L-Lyxonate; 4-(4-Deoxy-alpha-D-gluc-4-enuronosyl)-D-galacturonate; L-Xylulose 1-phosphate; 3-Dehydro-L-gulonate 6-phosphate; L-Galactonate; 2-Dehydro-3-deoxy-L-galactonate; D-Ribulose 1-phosphate; 4-Deoxy-L-threo-hex-4-enopyranuronate

Name of this pathway: Pentose and glucuronate interconversions - Agromyces marinus
KEGG pathway amau00040
Class: Metabolism > Carbohydrate metabolism

## Related pathways
Glycolysis / Gluconeogenesis; Citrate cycle (TCA cycle); Pentose phosphate pathway; Galactose metabolism; Ascorbate and aldarate metabolism; Starch and sucrose metabolism; Amino sugar and nucleotide sugar metabolism; Glycerolipid metabolism; Inositol phosphate metabolism; Riboflavin metabolism
